EMBL GEMs Nitrosospira multiformis ATCC 25196: Methionine Metabolism
Organism: Nitrosospira multiformis ATCC 25196
12 reactions and 13 genes.
The model file names no subsystems; reactions are grouped by the subsystem or pathway that their identifiers have in BiGG, VMH, KEGG or MetaCyc, so a group may be only a fragment of its pathway.

1. Cystathionine b-lyase (CYSTL), EC 4.4.1.8
   L-Cystathionine + H2O => L-Homocysteine + Ammonium + Pyruvate  (cytosol)
   Genes: WP_011381554.1

2. Adenosylhomocysteinase (AHCi), EC 3.3.1.1
   S-Adenosyl-L-homocysteine + H2O <=> Adenosine + L-Homocysteine  (cytosol)
   Genes: WP_011381828.1

3. Methionine synthase (METS), EC 2.1.1.13
   5-Methyltetrahydrofolate + L-Homocysteine => H+ + L-Methionine + 5,6,7,8-Tetrahydrofolate  (cytosol)
   Genes: WP_011381918.1 or WP_041352685.1

4. Methionine adenosyltransferase (METAT), EC 2.5.1.6
   ATP + H2O + L-Methionine => S-Adenosyl-L-methionine + Phosphate + Diphosphate  (cytosol)
   Genes: WP_011381829.1 or WP_041352681.1

5. Cytosine 5 methyltransferase (CYTOM), EC 2.1.1.37
   S-Adenosyl-L-methionine + Cytosine <=> S-Adenosyl-L-homocysteine + H+ + 5-Methylcytosine  (cytosol)

6. Methionine oxidation (spontaneous) (METOX1s)
   Hydrogen peroxide + L-Methionine => H2O + L-Methionine Sulfoxide  (cytosol)
   Genes: none (spontaneous)

7. L-methionine-S-oxide reductase (METSOXR1), EC 1.8.4.14
   L-Methionine Sulfoxide + Reduced thioredoxin => H2O + L-Methionine + Oxidized thioredoxin  (cytosol)
   Genes: WP_011381742.1 or (WP_011379689.1 and WP_011381389.1)

8. Methionine oxidation 2 (spontaneous) (METOX2s)
   Hydrogen peroxide + L-Methionine => H2O + L-methionine-R-sulfoxide  (cytosol)
   Genes: none (spontaneous)

9. L-methionine-R-sulfoxide reductase (METSOXR2), EC 1.8.4.14
   L-methionine-R-sulfoxide + Reduced thioredoxin => H2O + L-Methionine + Oxidized thioredoxin  (cytosol)
   Genes: WP_011381412.1 or (WP_011381389.1 and WP_011381412.1)

10. METS (METS_1), EC 2.1.1.13
   5-Methyltetrahydrofolate + L-Homocysteine => L-Methionine + 5,6,7,8-Tetrahydrofolate  (cytosol)
   Genes: WP_011381918.1 or WP_041352685.1

11. Homoserine O trans acetylase (HSERTA), EC 2.3.1.31
   Acetyl-CoA + L-Homoserine <=> CoA + O Acetyl L homoserine  (cytosol)
   Genes: WP_011379583.1 and WP_011379584.1

12. O acetylhomoserine  thiol  lyase (AHSERL2), EC 2.5.1.49
   Hydrogen sulfide + O Acetyl L homoserine => Acetate + H+ + L-Homocysteine  (cytosol)
   Genes: WP_041353037.1

Genes: WP_011381828.1, WP_041353037.1, WP_011381554.1, WP_011379583.1, WP_011379584.1, WP_011381829.1, WP_041352681.1, WP_011381918.1, WP_041352685.1, WP_011381742.1, WP_011379689.1, WP_011381389.1, WP_011381412.1